A KEGG organism pathway
Organism: Legionella hackeliae (Prokaryotes > Bacteria > other Gammaproteobacteria > Legionella)
Derived from the reference map by orthology, which does not show that the pathway is active here.

Genes
  tolC (LHA_0808): Outer membrane protein TolC [K12340]
  LHA_0065: conserved exported protein of unknown function [K12340]
  lspD (LHA_1908): Type II protein secretion LspD [K02453]
  LHA_2055: conserved protein of unknown function [K02452]
  xcpS (LHA_1816): General secretion pathway protein F [K02455]
  gspG (LHA_1817): pseudopilin, cryptic, general secretion pathway [K02456]
  xcpU (LHA_1818): General secretion pathway protein LspH [K02457]
  Ispl (LHA_1819): Type II secretory pathway protein LspI [K02458]
  lspJ (LHA_1820): LspJ [K02459]
  Ispk (LHA_1821): Type II secretory pathway protein [K02460]
  lspL (LHA_0974): Type II secretory pathway protein LspL [K02461]
  LHA_0973: conserved protein of unknown function [K02462]
  gspE (LHA_1909): general secretory pathway component, cryptic [K02454; EC 7.4.2.8]
  secD (LHA_1008): Protein-export membrane protein secD [K03072]
  secF (LHA_1009): Protein-export membrane protein secF [K03074]
  secE (LHA_0326): Preprotein translocase, SecE subunit [K03073]
  secG (LHA_2995): Preprotein translocase SecG subunit [K03075]
  secY (LHA_0359): Preprotein translocase subunit SecY [K03076]
  LHA_1007: conserved exported protein of unknown function [K03210]
  oxaA (LHA_3264): Inner membrane protein oxaA [K03217]
  secA (LHA_1665): Protein translocase subunit secA [K03070; EC 7.4.2.8]
  LHA_1281: protein of unknown function [K03070; EC 7.4.2.8]
  ftsY (LHA_2699): Signal recognition particle GTPase [K03110]
  secB (LHA_0737): Protein-export protein secB [K03071]
  ffh (LHA_0454): Signal recognition particle protein [K03106; EC 3.6.5.4]
  tatA (LHA_0103): Sec-independent protein translocase protein tatA/E homolog [K03116]
  tatB (LHA_0102): Sec-independent protein translocase TatB [K03117]
  tatC (LHA_3198): Sec-independent protein translocase protein tatC [K03118]
  IcmH_DotU (LHA_2378): component of the Dot/Icm secretion system [K11892]

This pathway is Bacterial secretion system - Legionella hackeliae.
KEGG pathway lha03070
Class: Environmental Information Processing > Membrane transport
